# Ascorbate and aldarate metabolism - Aggregatibacter aphrophilus W10433
KEGG pathway aaz00053
Organism: Aggregatibacter aphrophilus W10433 (Prokaryotes > Bacteria > other Gammaproteobacteria > Aggregatibacter)
Derived from the reference map by orthology, which does not show that the pathway is active here.
Class: Metabolism > Carbohydrate metabolism

[Reactions]
- UDP-glucose => UDP-glucuronate. UDP-glucose + H2O + 2 NAD+ <=> UDP-glucuronate + 2 NADH + 2 H+ (R00286, EC 1.1.1.22). Catalysed by UDPglucose 6-dehydrogenase: ADJ80_11150.
- Ascorbate => L-Ascorbate 6-phosphate. Protein N(pi)-phospho-L-histidine + Ascorbate <=> Protein histidine + L-Ascorbate 6-phosphate (R07671, EC 2.7.1.194). Catalysed by ascorbate PTS system EIIA or EIIAB component: ADJ80_10200; ascorbate PTS system EIIB component: ADJ80_09525; ascorbate PTS system EIIC component: ADJ80_09520.
